Organism: Homo sapiens

Components:
LDB3 (LIM domain-binding protein 3, UniProt O75112)
LATS1 (Serine/threonine-protein kinase LATS1, UniProt O95835)
MYL1 (Myosin light chain 1/3, skeletal muscle isoform, UniProt P05976)
MYH3 (Myosin-3, UniProt P11055)
PYGM (Glycogen phosphorylase, muscle form, UniProt P11217)
MYH1 (Myosin-1, UniProt P12882)
MYH7 (Myosin-7, UniProt P12883)
MYH6 (Myosin-6, UniProt P13533)
MYH8 (Myosin-8, UniProt P13535)
NEB (Nebulin, UniProt P20929)
ACTN2 (Alpha-actinin-2, UniProt P35609)
TNNT3 (Troponin T, fast skeletal muscle, UniProt P45378)
MYOM1 (Myomesin-1, UniProt P52179)
MYOM2 (Myomesin-2, UniProt P54296)
MYBPC1 (Myosin-binding protein C, slow-type, UniProt Q00872)
TLE3 (Transducin-like enhancer protein 3, UniProt Q04726)
MYBPC2 (Myosin-binding protein C, fast-type, UniProt Q14324)
HIF1A (Hypoxia-inducible factor 1-alpha, UniProt Q16665)
TSPAN33 (Tetraspanin-33, UniProt Q86UF1)
TTN (Titin, UniProt Q8WZ42)
MYL11 (Myosin regulatory light chain 11, UniProt Q96A32)
RSPH6A (Radial spoke head protein 6 homolog A, UniProt Q9H0K4)
MYOZ1 (Myozenin-1, UniProt Q9NP98)
MYH2 (Myosin-2, UniProt Q9UKX2)
MYH13 (Myosin-13, UniProt Q9UKX3)
MYH4 (Myosin-4, UniProt Q9Y623)

hu.MAP: huMAP3_10799.1
Evidence: machine learning method evidence used in automatic assertion (ECO:0008004)

Complex: Predicted complex ACTN2-HIF1A-LATS1-LDB3 and others
Complex Portal accession: CPX-15592